Suberin biosynthesis

Organism: Glycine soja
Source: Plant Reactome R-GSO-1119418; GO: suberin biosynthetic process (GO:0010345)

Inferred computationally, by protein orthology, from the curated rice pathway; names of forms and residue numbers follow that pathway's proteins.

Part of: Secondary metabolism

Steps, following the curated links (steps without a link are placed after those that make their inputs):

(1) Phenylalanine ammonia-lyase
Reaction: L-Phe => NH3 + trans-cinnamate
Compartment: cytosol
Catalysed by: Homologues of phenylalanine ammonia-lyase (LOC_OS04G43760.1), phenylalanine ammonia-lyase activity (EC 4.3.1.24)
Where:
  L-Phe = L-phenylalanine zwitterion
  trans-cinnamate = trans-cinnamic acid
  Homologues of phenylalanine ammonia-lyase (LOC_OS04G43760.1) = any of LOC114371207, LOC114407086, LOC114403853, LOC114402244, LOC114399496, LOC114371946, LOC114382723, LOC114407085
Follows, from another pathway: aromatic amino acid transferase (in Phenylalanine biosynthesis I)
Followed by: step 2

(2) Trans-cinnamate 4-monooxygenase
Reaction: trans-cinnamate + O2 + NADPH + H+ => H2O + NADP+ + 4-coumarate
Compartment: cytosol
Catalysed by: Homologues of cytochrome P450 (LOC_OS05G25640.1), trans-cinnamate 4-monooxygenase activity (EC 1.14.14.91)
Where:
  4-coumarate = trans-4-coumaric acid
  Homologues of cytochrome P450 (LOC_OS05G25640.1) = any of LOC114397278, LOC114385043

(3) ferulate+coenzyme A+ATP->feruloyl-CoA+AMP+diphosphate
Reaction: ATP + CoA-SH + ferulate => AMP + PPi + feruloyl-CoA
Compartment: cytosol
Catalysed by: AMP-binding domain containing protein (LOC_OS02G46970.1), CoA-ligase activity
Where:
  CoA-SH = coenzyme A(4-)
  ferulate = trans-ferulic acid
  feruloyl-CoA = trans-feruloyl-CoA
  AMP-binding domain containing protein (LOC_OS02G46970.1) = any of LOC114375639, Homologues of 4 coumarate-CoA ligase like 1 (LOC_OS08G14760.1)
  Homologues of 4 coumarate-CoA ligase like 1 (LOC_OS08G14760.1) = any of LOC114392488, LOC114388271, LOC114381477, LOC114393048, LOC114393123, LOC114376474

(4) caffeate+coenzyme A+ATP->caffeoyl-CoA+AMP+diphosphate
Reaction: ATP + CoA-SH + caffeate => AMP + PPi + caffeoyl-CoA
Compartment: cytosol
Catalysed by: AMP-binding domain containing protein (LOC_OS02G46970.1), CoA-ligase activity
Where:
  caffeate = cis-caffeic acid

Participating genes (17): LOC114371207, LOC114371946, LOC114375639, LOC114376474, LOC114381477, LOC114382723, LOC114385043, LOC114388271, LOC114392488, LOC114393048, LOC114393123, LOC114397278, LOC114399496, LOC114402244, LOC114403853, LOC114407085, LOC114407086